Phosphatidylethanolamine biosynthesis in Reyranella soli

Class: Phospholipid metabolism. Proteins placed by automatic annotation (unreviewed entries).

Sub-pathway: phosphatidylethanolamine from CDP-diacylglycerol
Step 2 of 2: phosphatidylserine decarboxylase (EC 4.1.1.65). Genes: psd (RSO01_36760, A0A512NC38)
  a 1,2-diacyl-sn-glycero-3-phospho-L-serine + H(+) = a 1,2-diacyl-sn-glycero-3-phosphoethanolamine + CO2 [RHEA:20828]

Not placed at a step:
Other members. Genes: RSO01_90760 (A0A512NSI3)
